MapMan bin: RNA processing > RNA modification > tRNA methylation > TRM6-TRM61 tRNA adenosine-methyltransferase complex > component TRM61
Species: Oropetium thomaeum
Database: MapMan bin assignment (PLAZA 5.0)
Identifier: 16.5.7.1.1
Parent bin: RNA processing > RNA modification > tRNA methylation > TRM6-TRM61 tRNA adenosine-methyltransferase complex

Genes assigned to this bin (3):
- Ot_Chr3_gn33781
- Ot_Chr10_gn30152
- Ot_Chr6_g08929
